Photosynthesis > photophosphorylation > photosystem II > photosynthetic acclimation > thylakoid grana stacking > regulatory factor (CURT)
Lupinus albus, MapMan bin assignment (PLAZA 5.0)

Identifier: 1.1.1.5.4.2
Parent bin: Photosynthesis > photophosphorylation > photosystem II > photosynthetic acclimation > thylakoid grana stacking

Genes assigned to this bin (7):
- Lalb_Chr04g0254131
- Lalb_Chr04g0261671
- Lalb_Chr10g0100141
- Lalb_Chr16g0381771
- Lalb_Chr17g0342221
- Lalb_Chr18g0044731
- Lalb_Chr25g0279981
